Organism: Sphaerospermopsis reniformis. Proteins placed by automatic annotation (unreviewed entries).

Sub-pathway: phenylpyruvate from prephenate
Step 1 of 1: prephenate dehydratase (EC 4.2.1.51). Genes: pheA (SR1949_22130, A0A479ZZU7)
  prephenate + H(+) = 3-phenylpyruvate + CO2 + H2O [RHEA:21648]

Pathway: L-phenylalanine biosynthesis (amino-acid biosynthesis) in Sphaerospermopsis reniformis.
